Organism: Nakamurella antarctica. Proteins placed by automatic annotation (unreviewed entries).

Member: cytochrome-c oxidase (EC 7.1.1.9). Genes: ctaD (EH165_09565, A0A3G8ZM91)
  4 Fe(II)-[cytochrome c] + O2 + 8 H(+)(in) = 4 Fe(III)-[cytochrome c] + 2 H2O + 4 H(+)(out) [RHEA:11436]

Pathway: oxidative phosphorylation (energy metabolism) in Nakamurella antarctica.
